Clusters of the STRING functional association network
Organism: Trifolium pratense

Ent-kaurenoate oxidase activity, and Wax biosynthetic process: L195_g031728, L195_g033243, L195_g019065, L195_g004990, L195_g014715
Cytochrome P450, E-class, group I: L195_g030819, L195_g031561, L195_g035102, L195_g036143, L195_g045091, L195_g007566
Mixed, incl. Phytoalexin biosynthetic process, and Diterpenoid catabolic process: L195_g049918, L195_g027631, L195_g032601, L195_g032516, L195_g007147
Mixed, incl. tRNA(Ile)-lysidine/2-thiocytidine synthase, N-terminal, and Protein urmylation: L195_g054713, L195_g029705, L195_g015729, L195_g000832, L195_g010315
Ent-kaurenoate oxidase activity, and Uvaol dehydrogenase activity: L195_g047391, L195_g028864, L195_g033388, L195_g041068, L195_g042421, L195_g015826, L195_g024356, L195_g000160, L195_g000161, L195_g002242, L195_g006404, L195_g008125
Ent-kaurenoate oxidase activity, and Uvaol dehydrogenase activity: L195_g033388, L195_g042421, L195_g000160, L195_g002242, L195_g008125
Brassinosteroid homeostasis, and Sterol metabolic process: L195_g040024, L195_g015760, L195_g022806, L195_g026698, L195_g011930
Mixed, incl. 4-coumarate-CoA ligase activity, and caffeoyl-CoA O-methyltransferase activity: L195_g048264, L195_g049064, L195_g049837, L195_g059574, L195_g051879, L195_g052715, L195_g024846, L195_g061876, L195_g054914, L195_g056331, L195_g027457, L195_g027951, L195_g029673, L195_g029769, L195_g033222, L195_g033650, L195_g035136, L195_g036312, L195_g036628, L195_g039404, L195_g040141, L195_g040356, L195_g041417, L195_g042581, L195_g042928, L195_g019081, L195_g019405, L195_g020914, L195_g004723, L195_g023867, L195_g024417, L195_g025795, L195_g026148, L195_g026880, L195_g001960, L195_g004726, L195_g005259, L195_g005867, L195_g007172, L195_g007666, L195_g008098, L195_g009695, L195_g013606, L195_g014689
Mixed, incl. 4-coumarate-CoA ligase activity, and cinnamoyl-CoA reductase activity: L195_g048264, L195_g049064, L195_g049837, L195_g059574, L195_g051879, L195_g052715, L195_g024846, L195_g061876, L195_g054914, L195_g056331, L195_g027457, L195_g027951, L195_g029673, L195_g029769, L195_g033222, L195_g033650, L195_g036312, L195_g036628, L195_g039404, L195_g040356, L195_g042581, L195_g042928, L195_g019081, L195_g020914, L195_g004723, L195_g023867, L195_g024417, L195_g025795, L195_g026148, L195_g026880, L195_g001960, L195_g004726, L195_g005259, L195_g005867, L195_g007666, L195_g008098, L195_g013606, L195_g014689
Mixed, incl. cinnamoyl-CoA reductase activity, and 4-coumarate-CoA ligase activity: L195_g059574, L195_g051879, L195_g052715, L195_g024846, L195_g061876, L195_g054914, L195_g027457, L195_g029673, L195_g033222, L195_g033650, L195_g036628, L195_g042581, L195_g042928, L195_g019081, L195_g024417, L195_g026880, L195_g001960, L195_g005259, L195_g005867, L195_g007666, L195_g014689
Mixed, incl. cinnamoyl-CoA reductase activity, and 4-coumarate-CoA ligase activity: L195_g059574, L195_g051879, L195_g052715, L195_g061876, L195_g054914, L195_g027457, L195_g033222, L195_g033650, L195_g036628, L195_g042581, L195_g042928, L195_g024417, L195_g026880, L195_g001960, L195_g005259, L195_g007666
Mixed, incl. cinnamoyl-CoA reductase activity, and Methyltransferase domain: L195_g052715, L195_g033222, L195_g024417, L195_g026880, L195_g005259
Mixed, incl. Cleavage in ITS2 between 5.8S rRNA and LSU-rRNA of tricistronic rRNA transcript (SSU-rRNA, 5.8S rRNA, LSU-rRNA), and RNA exonuclease REXO1/REXO3/REXO4-like: L195_g048700, L195_g029057, L195_g033051, L195_g033204, L195_g036784, L195_g039707, L195_g039873, L195_g015799, L195_g001963, L195_g002436, L195_g003217, L195_g004557, L195_g005442, L195_g006588, L195_g006639, L195_g007968, L195_g008388, L195_g013845
4-coumarate-CoA ligase activity, and Hydroxycinnamoyltransferase activity: L195_g061876, L195_g033650, L195_g036628, L195_g042581, L195_g042928
Mixed, incl. 4-coumarate-CoA ligase activity, and Acyl chain remodeling of DAG and TAG: L195_g049064, L195_g027951, L195_g029769, L195_g036312, L195_g039404, L195_g040356, L195_g020914, L195_g004723, L195_g025795, L195_g026148, L195_g004726, L195_g008098, L195_g013606
Mixed, incl. Cleavage in ITS2 between 5.8S rRNA and LSU-rRNA of tricistronic rRNA transcript (SSU-rRNA, 5.8S rRNA, LSU-rRNA), and RNA exonuclease REXO1/REXO3/REXO4-like: L195_g029057, L195_g033204, L195_g036784, L195_g039873, L195_g001963, L195_g002436, L195_g003217, L195_g004557, L195_g005442, L195_g006588, L195_g007968, L195_g008388
4-coumarate-CoA ligase activity, and Hydroxycinnamoyltransferase activity: L195_g040356, L195_g026148, L195_g004726, L195_g008098, L195_g013606
Mixed, incl. O-methyltransferase, and 4-coumarate-CoA ligase activity: L195_g040141, L195_g041417, L195_g019405, L195_g007172, L195_g009695
Mixed, incl. cinnamoyl-CoA reductase activity, and Caffeate O-methyltransferase activity: L195_g051822, L195_g053968, L195_g055298, L195_g056068, L195_g056485, L195_g032928, L195_g038145, L195_g038316, L195_g043635, L195_g044555, L195_g046894, L195_g015961, L195_g018994, L195_g020818, L195_g025561, L195_g002585, L195_g010083, L195_g011692, L195_g013294, L195_g014008
Mixed, incl. Caffeate O-methyltransferase activity, and cinnamoyl-CoA reductase activity: L195_g051822, L195_g053968, L195_g055298, L195_g056485, L195_g038145, L195_g038316, L195_g043635, L195_g044555, L195_g046894, L195_g018994, L195_g020818, L195_g010083, L195_g011692, L195_g013294, L195_g014008
Mixed, incl. Caffeate O-methyltransferase activity, and Acyl chain remodeling of DAG and TAG: L195_g038145, L195_g038316, L195_g044555, L195_g020818, L195_g010083
Mixed, incl. Cleavage in ITS2 between 5.8S rRNA and LSU-rRNA of tricistronic rRNA transcript (SSU-rRNA, 5.8S rRNA, LSU-rRNA), and Rix1 complex: L195_g033204, L195_g001963, L195_g002436, L195_g003217, L195_g006588, L195_g007968, L195_g008388
Mixed, incl. Caffeate O-methyltransferase activity, and cinnamoyl-CoA reductase activity: L195_g051822, L195_g055298, L195_g056485, L195_g043635, L195_g046894, L195_g018994, L195_g011692
Flavonoid biosynthetic process: L195_g038358, L195_g049706, L195_g050491, L195_g050846, L195_g050984, L195_g059685, L195_g052854, L195_g055541, L195_g056742, L195_g029719, L195_g029955, L195_g026410, L195_g030658, L195_g034236, L195_g034777, L195_g036013, L195_g037623, L195_g037820, L195_g039100, L195_g039705, L195_g039904, L195_g041088, L195_g045027, L195_g045274, L195_g046318, L195_g046659, L195_g046698, L195_g046836, L195_g015420, L195_g016564, L195_g017519, L195_g019495, L195_g020205, L195_g024471, L195_g000089, L195_g001366, L195_g003811, L195_g004538, L195_g007057, L195_g008887, L195_g009864
Flavonoid biosynthetic process: L195_g038358, L195_g049706, L195_g050491, L195_g050984, L195_g059685, L195_g052854, L195_g055541, L195_g056742, L195_g029719, L195_g029955, L195_g026410, L195_g034236, L195_g034777, L195_g036013, L195_g037623, L195_g037820, L195_g039100, L195_g039705, L195_g039904, L195_g041088, L195_g045027, L195_g045274, L195_g046318, L195_g046659, L195_g046698, L195_g046836, L195_g015420, L195_g016564, L195_g019495, L195_g020205, L195_g024471, L195_g000089, L195_g001366, L195_g003811, L195_g007057, L195_g008887
Mixed, incl. Flavanone 4-reductase activity, and Flavonol synthase activity: L195_g038358, L195_g049706, L195_g050491, L195_g052854, L195_g055541, L195_g029719, L195_g029955, L195_g034236, L195_g036013, L195_g037820, L195_g041088, L195_g045027, L195_g046318, L195_g046659, L195_g046836, L195_g015420, L195_g016564, L195_g020205, L195_g024471, L195_g000089, L195_g001366, L195_g003811, L195_g008887
Mixed, incl. Flavanone 4-reductase activity, and Flavonol synthase activity: L195_g049706, L195_g050491, L195_g052854, L195_g055541, L195_g029955, L195_g034236, L195_g036013, L195_g037820, L195_g041088, L195_g046659, L195_g046836, L195_g015420, L195_g016564, L195_g024471, L195_g008887
Mixed, incl. Flavonol synthase activity, and Flavanone 4-reductase activity: L195_g055541, L195_g029955, L195_g036013, L195_g037820, L195_g015420, L195_g024471, L195_g008887
Mixed, incl. Naringenin 3-dioxygenase activity, and Flavanone 4-reductase activity: L195_g050491, L195_g034236, L195_g041088, L195_g046836, L195_g016564
Mixed, incl. Anthocyanidin reductase activity, and Anthocyanin biosynthesis: L195_g038358, L195_g029719, L195_g045027, L195_g020205, L195_g003811
Chalcone isomerase activity, and Chalcone and stilbene synthases, C-terminal domain: L195_g056742, L195_g039100, L195_g039904, L195_g019495, L195_g007057
Steroid biosynthesis, and Triterpenoid metabolic process: L195_g048871, L195_g058520, L195_g051544, L195_g059924, L195_g054528, L195_g057557, L195_g027208, L195_g031937, L195_g032178, L195_g033126, L195_g034885, L195_g036272, L195_g036330, L195_g040773, L195_g041329, L195_g042088, L195_g044790, L195_g045416, L195_g045782, L195_g046740, L195_g046755, L195_g047244, L195_g015628, L195_g015970, L195_g016310, L195_g017125, L195_g018743, L195_g019017, L195_g020220, L195_g020950, L195_g021892, L195_g023484, L195_g024076, L195_g025977, L195_g001941, L195_g002579, L195_g004594, L195_g004636, L195_g005086, L195_g006578, L195_g007900, L195_g008130, L195_g009616, L195_g009614, L195_g009798, L195_g009809, L195_g009901, L195_g010959, L195_g012134, L195_g012689, L195_g009340, L195_g014808
Steroid biosynthesis, and Triterpenoid metabolic process: L195_g048871, L195_g058520, L195_g051544, L195_g059924, L195_g054528, L195_g057557, L195_g027208, L195_g031937, L195_g032178, L195_g033126, L195_g036330, L195_g040773, L195_g041329, L195_g044790, L195_g045416, L195_g045782, L195_g046755, L195_g047244, L195_g015628, L195_g015970, L195_g016310, L195_g017125, L195_g018743, L195_g020220, L195_g020950, L195_g021892, L195_g023484, L195_g024076, L195_g025977, L195_g001941, L195_g002579, L195_g004594, L195_g004636, L195_g005086, L195_g006578, L195_g007900, L195_g008130, L195_g009616, L195_g009614, L195_g009798, L195_g009809, L195_g010959, L195_g012134, L195_g012689, L195_g009340, L195_g014808
Steroid biosynthesis, and Triterpenoid metabolic process: L195_g048871, L195_g058520, L195_g059924, L195_g057557, L195_g027208, L195_g031937, L195_g032178, L195_g033126, L195_g036330, L195_g040773, L195_g041329, L195_g044790, L195_g045416, L195_g045782, L195_g046755, L195_g047244, L195_g015628, L195_g016310, L195_g018743, L195_g020220, L195_g020950, L195_g021892, L195_g023484, L195_g024076, L195_g025977, L195_g001941, L195_g002579, L195_g004594, L195_g004636, L195_g005086, L195_g006578, L195_g007900, L195_g008130, L195_g009616, L195_g009614, L195_g009798, L195_g009809, L195_g010959, L195_g012134, L195_g009340, L195_g014808
Steroid biosynthesis: L195_g048871, L195_g027208, L195_g031937, L195_g036330, L195_g045782, L195_g015628, L195_g016310, L195_g018743, L195_g020220, L195_g021892, L195_g024076, L195_g001941, L195_g004594, L195_g004636, L195_g005086, L195_g006578, L195_g008130, L195_g009616, L195_g009614, L195_g009798, L195_g009809, L195_g010959, L195_g009340, L195_g014808
Steroid biosynthesis: L195_g048871, L195_g031937, L195_g036330, L195_g045782, L195_g020220, L195_g021892, L195_g024076, L195_g001941, L195_g004636, L195_g005086, L195_g006578, L195_g008130, L195_g009616, L195_g009614, L195_g009798, L195_g009809, L195_g010959, L195_g009340, L195_g014808
Steroid biosynthesis: L195_g036330, L195_g045782, L195_g020220, L195_g021892, L195_g006578, L195_g008130, L195_g009616, L195_g009614, L195_g009798, L195_g009809, L195_g010959, L195_g009340, L195_g014808
Mixed, incl. Endogenous sterols, and 3-beta-hydroxysteroid dehydrogenase/C4-decarboxylase activity: L195_g036330, L195_g020220, L195_g008130, L195_g009616, L195_g009798
Squalene cyclase, C-terminal, and Squalene cyclase, N-terminal: L195_g058520, L195_g059924, L195_g057557, L195_g032178, L195_g033126, L195_g040773, L195_g045416, L195_g046755, L195_g047244, L195_g020950, L195_g002579, L195_g007900
Squalene cyclase, C-terminal, and Squalene epoxidase: L195_g033126, L195_g040773, L195_g046755, L195_g020950, L195_g002579
